Translesion synthesis by Y family DNA polymerases bypasses lesions on DNA template

Organism: Plasmodium falciparum
Source: Reactome R-PFA-110313; GO: translesion synthesis (GO:0019985)

Inferred computationally, by protein orthology, from the curated human pathway; names of forms and residue numbers follow that pathway's proteins.

Evidence (PubMed): 10856253, 24716551, 10583946

Part of: DNA Damage Bypass
Contains the pathways:
- Translesion synthesis by POLI
- Translesion synthesis by POLK
- Translesion Synthesis by POLH
- Translesion synthesis by REV1

Genes (sub-pathways included) (17): PCNA1, PF3D7_0218000, PF3D7_0219600, PF3D7_0507700, PF3D7_0619400, PF3D7_0910500, PF3D7_1023400, PF3D7_1037000, PF3D7_1111100, PF3D7_1211800, PF3D7_1241700, PF3D7_1313000, PF3D7_1338400, PF3D7_1418000, PF3D7_1442100, PF3D7_1463200, Q8ID50